Glycerolipid metabolism - Sporanaerobacter sp. UW_FK_SPOR1_1
KEGG pathway spok00561
Organism: Sporanaerobacter sp. UW_FK_SPOR1_1 (Prokaryotes > Bacteria > other Bacillota > Sporanaerobacter)
Projected from a reference pathway through KEGG orthologs, so not all of it need apply to this organism.
Only part of this genome's gene assignments is listed here.
Class: Metabolism > Lipid metabolism

## Reactions
  Glycerol => sn-Glycerol 3-phosphate. ATP + Glycerol <=> ADP + sn-Glycerol 3-phosphate (R00847, EC 2.7.1.30). Catalysed by glycerol kinase: glpK (ACFWUA_09420).
  Diglucosyldiacylglycerol => Glycerophosphoglycoglycerolipid. Phosphatidylglycerol + Diglucosyldiacylglycerol <=> 1,2-Diacyl-sn-glycerol + Glycerophosphoglycoglycerolipid (R05081, EC 2.7.8.20). Catalysed by lipoteichoic acid synthase: mdoB (ACFWUA_03765), mdoB (ACFWUA_03770).
  alpha-Kojibiosyldiacylglycerol => Glycerophosphoglycoglycerolipid. Phosphatidylglycerol + alpha-Kojibiosyldiacylglycerol <=> 1,2-Diacyl-sn-glycerol + Glycerophosphoglycoglycerolipid (R10849, EC 2.7.8.20). Catalysed by lipoteichoic acid synthase: mdoB.
